Fatty acid biosynthesis in Sphingobacterium athyrii

Class: Lipid metabolism. Proteins placed by automatic annotation (unreviewed entries).

Member: enoyl-[acyl-carrier-protein] reductase (NADH) (EC 1.3.1.9); trans-2-enoyl-CoA reductase (NAD(+)) (EC 1.3.1.44). Genes: fabV (DCO56_00960, A0A363NXQ6)
  a 2,3-saturated acyl-[ACP] + NAD(+) = a (2E)-enoyl-[ACP] + NADH + H(+) [RHEA:10240]
  a 2,3-saturated acyl-CoA + NAD(+) = a (2E)-enoyl-CoA + NADH + H(+) [RHEA:18177]
Member: beta-ketoacyl-[acyl-carrier-protein] synthase III (EC 2.3.1.180). Genes: fabH (DCO56_26435, A0A363NKL2), fabH (DCO56_25100, A0A363NLN4), fabH (DCO56_21930, A0A363NN57)
  malonyl-[ACP] + acetyl-CoA + H(+) = 3-oxobutanoyl-[ACP] + CO2 + CoA [RHEA:12080]
Member: 3-oxoacyl-[acyl-carrier-protein] reductase (EC 1.1.1.100). Genes: fabG (DCO56_07815, A0A363NVM0)
  a (3R)-hydroxyacyl-[ACP] + NADP(+) = a 3-oxoacyl-[ACP] + NADPH + H(+) [RHEA:17397]
Member: beta-ketoacyl-[acyl-carrier-protein] synthase I (EC 2.3.1.41); beta-ketoacyl-[acyl-carrier-protein] synthase II (EC 2.3.1.179). Genes: fabF (DCO56_23925, A0A363NMN5), fabF (DCO56_07375, A0A363NVV3)
  a fatty acyl-[ACP] + malonyl-[ACP] + H(+) = a 3-oxoacyl-[ACP] + holo-[ACP] + CO2 [RHEA:22836]
  (9Z)-hexadecenoyl-[ACP] + malonyl-[ACP] + H(+) = 3-oxo-(11Z)-octadecenoyl-[ACP] + holo-[ACP] + CO2 [RHEA:55040]
Other members. Genes: acpP (DCO56_23930, A0A363NMF1), accB (DCO56_21935, A0A363NN73)
